1-deoxy-D-xylulose 5-phosphate biosynthesis in Sulfitobacter donghicola DSW-25 = KCTC 12864 = JCM 14565

Class: Metabolic intermediate biosynthesis. Proteins placed by automatic annotation (unreviewed entries).

Sub-pathway: 1-deoxy-D-xylulose 5-phosphate from D-glyceraldehyde 3-phosphate and pyruvate
Step 1 of 1: 1-deoxy-D-xylulose-5-phosphate synthase (EC 2.2.1.7). Genes: dxs (DSW25_02190, A0A073IMC4)
  D-glyceraldehyde 3-phosphate + pyruvate + H(+) = 1-deoxy-D-xylulose 5-phosphate + CO2 [RHEA:12605]
